Lipoprotein biosynthesis (signal peptide cleavage) in Caballeronia humi

Class: Protein modification. Proteins placed by automatic annotation (unreviewed entries).

Other members. Genes: lspA (AWB65_00189, A0A158ETH0)
